Isopentenyl diphosphate biosynthesis via DXP pathway in Acidipropionibacterium virtanenii

Class: Isoprenoid biosynthesis. Proteins placed by automatic annotation (unreviewed entries).

Sub-pathway: isopentenyl diphosphate from 1-deoxy-D-xylulose 5-phosphate
Step 1 of 6: 1-deoxy-D-xylulose-5-phosphate reductoisomerase (EC 1.1.1.267). Genes: dxr (JS278_01259, A0A344UT37)
  2-C-methyl-D-erythritol 4-phosphate + NADP(+) = 1-deoxy-D-xylulose 5-phosphate + NADPH + H(+) [RHEA:13717]
Step 2 of 6: 2-C-methyl-D-erythritol 4-phosphate cytidylyltransferase (EC 2.7.7.60). Genes: ispD (JS278_02496, A0A344UWI6)
  2-C-methyl-D-erythritol 4-phosphate + CTP + H(+) = 4-CDP-2-C-methyl-D-erythritol + diphosphate [RHEA:13429]
Step 3 of 6: 4-(cytidine 5'-diphospho)-2-C-methyl-D-erythritol kinase (EC 2.7.1.148). Genes: ispE (JS278_02333, A0A344UW26)
  4-CDP-2-C-methyl-D-erythritol + ATP = 4-CDP-2-C-methyl-D-erythritol 2-phosphate + ADP + H(+) [RHEA:18437]
Step 4 of 6: 2-C-methyl-D-erythritol 2,4-cyclodiphosphate synthase (EC 4.6.1.12). Genes: ispF (JS278_02495, A0A344UWI5)
  4-CDP-2-C-methyl-D-erythritol 2-phosphate = 2-C-methyl-D-erythritol 2,4-cyclic diphosphate + CMP [RHEA:23864]
Step 5 of 6: (E)-4-hydroxy-3-methylbut-2-enyl-diphosphate synthase (flavodoxin) (EC 1.17.7.3). Genes: ispG (JS278_01294, A0A344UT72)
  (2E)-4-hydroxy-3-methylbut-2-enyl diphosphate + oxidized [flavodoxin] + H2O + 2 H(+) = 2-C-methyl-D-erythritol 2,4-cyclic diphosphate + reduced [flavodoxin] [RHEA:43604]
Step 6 of 6: 4-hydroxy-3-methylbut-2-enyl diphosphate reductase (EC 1.17.7.4). Genes: ispH1 (JS278_02265, A0A344UVW9)
  dimethylallyl diphosphate + 2 oxidized [2Fe-2S]-[ferredoxin] + H2O = (2E)-4-hydroxy-3-methylbut-2-enyl diphosphate + 2 reduced [2Fe-2S]-[ferredoxin] + 2 H(+) [RHEA:24825]
  isopentenyl diphosphate + 2 oxidized [2Fe-2S]-[ferredoxin] + H2O = (2E)-4-hydroxy-3-methylbut-2-enyl diphosphate + 2 reduced [2Fe-2S]-[ferredoxin] + 2 H(+) [RHEA:24488]
